Phosphatidylethanolamine biosynthesis in Leptospira ellinghausenii

Class: Phospholipid metabolism. Proteins placed by automatic annotation (unreviewed entries).

Sub-pathway: phosphatidylethanolamine from CDP-diacylglycerol
Step 2 of 2: phosphatidylserine decarboxylase (EC 4.1.1.65). Genes: psd (LPTSP2_14470, A0A2P2DBZ2)
  a 1,2-diacyl-sn-glycero-3-phospho-L-serine + H(+) = a 1,2-diacyl-sn-glycero-3-phosphoethanolamine + CO2 [RHEA:20828]
